# Cationic antimicrobial peptide (CAMP) resistance - Zoogloeaceae bacteirum Par-f-2
KEGG pathway zpa01503
Organism: Zoogloeaceae bacteirum Par-f-2 (Prokaryotes > Bacteria > Betaproteobacteria > unclassified Zoogloeaceae)
Derived from the reference map by orthology, which does not show that the pathway is active here.
Class: Human Diseases > Drug resistance: antimicrobial

Interactions and regulation (reference wiring, genes placed by orthology):
  Key: -> activation, -| inhibition, => induced expression, =| repressed expression, --- binding, -+- dissociation, ..> indirect effect, -/- lost interaction, ... state change.
  C3497_13745 [acrA]/C3497_08285 [acrA] --- C3497_13740 [acrB]/C3497_08280 [acrB]
  the complex of C3497_13745 [acrA]/C3497_08285 [acrA] + C3497_13740 [acrB]/C3497_08280 [acrB] --- C3497_12385 [tolC]
  C3497_07315 [lpxA] -> KDO2-lipid A

Genes:
  C3497_05585: DUF1705 domain-containing protein [K03760; EC 2.7.8.43]
  C3497_03880: N-acetylmuramoyl-L-alanine amidase [K01448; EC 3.5.1.28]
  C3497_14510: peptidase [K04771; EC 3.4.21.107]
  C3497_05510: protease Do [K04771; EC 3.4.21.107]
  C3497_00970: twin-arginine translocation pathway signal protein [K03673; EC 1.8.4.15]
  C3497_04140: peptidyl-prolyl cis-trans isomerase A [K03767; EC 5.2.1.8]
  C3497_13745: efflux RND transporter periplasmic adaptor subunit [K03585]
  C3497_08285: efflux RND transporter periplasmic adaptor subunit [K03585]
  C3497_13740: hydrophobe/amphiphile efflux-1 family RND transporter [K18138]
  C3497_08280: AcrB/AcrD/AcrF family protein [K18138]
  C3497_12385: channel protein TolC [K12340]
  C3497_07315: acyl-ACP--UDP-N-acetylglucosamine O-acyltransferase [K00677; EC 2.3.1.129]
